Urate degradation in Erythrocercus mccallii

Class: Purine metabolism. Proteins placed by automatic annotation (unreviewed entries).

Sub-pathway: (S)-allantoin from urate
Step 1 of 3: factor independent urate hydroxylase (EC 1.7.3.3). Genes: Uox (ERYMCC_R03025, A0A7K5PCL8)
  urate + O2 + H2O = 5-hydroxyisourate + H2O2 [RHEA:21368]
